# Aflatoxin biosynthesis - Pestalotiopsis fici
KEGG pathway pfy00254
Organism: Pestalotiopsis fici (Eukaryotes > Fungi > Ascomycetes > Sordariomycetes)
Derived from the reference map by orthology, which does not show that the pathway is active here.
Class: Metabolism > Biosynthesis of other secondary metabolites

[Reactions]
* Norsolorinic acid => (1'S)-Averantin. (1'S)-Averantin + NADP+ <=> Norsolorinic acid + NADPH + H+ (R10309, EC 1.1.1.349). Catalysed by norsolorinic acid ketoreductase: PFICI_02604, PFICI_13483, PFICI_14974.
* 1'-Hydroxyversicolorone => Versiconal hemiacetal acetate. 1'-Hydroxyversicolorone + NADPH + H+ + Oxygen <=> Versiconal hemiacetal acetate + NADP+ + H2O (R10477). Catalysed by hydroxyversicolorone monooxygenase: PFICI_02449.
* 6-Demethylsterigmatocystin => Sterigmatocystin. S-Adenosyl-L-methionine + 6-Demethylsterigmatocystin <=> S-Adenosyl-L-homocysteine + Sterigmatocystin (R03112, EC 2.1.1.109). Catalysed by demethylsterigmatocystin 6-O-methyltransferase: PFICI_09442.
* Dihydrodemethylsterigmatocystin => Dihydrosterigmatocystin. S-Adenosyl-L-methionine + Dihydrodemethylsterigmatocystin <=> S-Adenosyl-L-homocysteine + Dihydrosterigmatocystin (R10403, EC 2.1.1.109). Catalysed by demethylsterigmatocystin 6-O-methyltransferase: PFICI_09442.
* Acetyl-CoA => Malonyl-CoA. ATP + Acetyl-CoA + HCO3- <=> ADP + Orthophosphate + Malonyl-CoA (R00742, EC 6.4.1.2). Catalysed by acetyl-CoA carboxylase / biotin carboxylase 1: PFICI_12048.
* Versicolorone => Versiconol acetate. Versicolorone + NADPH + H+ + Oxygen <=> Versiconol acetate + NADP+ + H2O (R10478). Catalysed by hydroxyversicolorone monooxygenase: PFICI_02449.
